Organism: Methanobrevibacter cuticularis. Proteins placed by automatic annotation (unreviewed entries).

Member: 7-carboxy-7-deazaguanine synthase (EC 4.3.99.3). Genes: queE (MBCUT_01230, A0A166FGD9)
  6-carboxy-5,6,7,8-tetrahydropterin + H(+) = 7-carboxy-7-carbaguanine + NH4(+) [RHEA:27974]
Member: 7-cyano-7-deazaguanine synthase (EC 6.3.4.20). Genes: queC (MBCUT_03320, A0A166F3R8)
  7-carboxy-7-carbaguanine + NH4(+) + 2 ATP = 7-cyano-7-carbaguanine + 2 AMP + 2 diphosphate + 2 H(+) [RHEA:27982]

Pathway: 7-cyano-7-deazaguanine biosynthesis (purine metabolism) in Methanobrevibacter cuticularis.
